Organism: Borrelia duttonii Ly. Proteins placed by automatic annotation (unreviewed entries).

Sub-pathway: D-alanine from L-alanine
Step 1 of 1: alanine racemase (EC 5.1.1.1). Genes: alr (BDU_159, B5RKY6)
  L-alanine = D-alanine [RHEA:20249]

Pathway: D-alanine biosynthesis (amino-acid biosynthesis) in Borrelia duttonii Ly.
